Organism: Olea europaea var. sylvestris

Inferred computationally, by protein orthology, from the curated rice pathway; names of forms and residue numbers follow that pathway's proteins.

Steps, following the curated links (steps without a link are placed after those that make their inputs):

Step 1: 18:1-16:1-MGDG->18:2-16:1-MGDG
Inputs: 18:1-16:1-MGDG
Outputs: 18:2-16:1-MGDG
Compartment: cytosol
Catalysed by: Omega-6-fatty acid desaturase, omega-6 fatty acid desaturase activity
Where:
  Omega-6-fatty acid desaturase = any of Homologues of fatty acid desaturase (LOC_OS07G23410.1), OE9A116067
  Homologues of fatty acid desaturase (LOC_OS07G23410.1) = any of OE9A098403, OE9A069627, OE9A085290, OE9A019200, OE9A067271, OE9A051290, OE9A011870
Next: step 2

Step 2: 18:2-16:1-MGDG->18:3-16:1-MGDG
Inputs: 18:2-16:1-MGDG
Outputs: 18:3-16:1-MGDG
Compartment: cytosol
Catalysed by: Omega-3 fatty acid desaturase, omega-3 fatty acid desaturase activity (EC 1.14.99)
Where:
  Omega-3 fatty acid desaturase = any of Homologues of omega-3 fatty acid desaturase (LOC_OS07G49310.1), OE9A024624
  Homologues of omega-3 fatty acid desaturase (LOC_OS07G49310.1) = any of OE9A074266, OE9A075849
Next: step 3

Step 3: 18:3-16:1-MGDG->18:3-16:2-MGDG
Inputs: 18:3-16:1-MGDG
Outputs: 18:3-16:2-MGDG
Compartment: cytosol
Catalysed by: Omega-6-fatty acid desaturase, omega-6 fatty acid desaturase activity
Next: step 8

Step 4: 18:2-16:1-MGDG->18:2-16:2-MGDG
Inputs: 18:2-16:1-MGDG
Outputs: 18:2-16:2-MGDG
Compartment: cytosol
Catalysed by: Omega-6-fatty acid desaturase, omega-6 fatty acid desaturase activity
Next: step 9

Step 5: 18:1-16:1-MGDG->18:1-16:2-MGDG
Inputs: 18:1-16:1-MGDG
Outputs: 18:1-16:2-MGDG
Compartment: cytosol
Catalysed by: Omega-6-fatty acid desaturase, omega-6 fatty acid desaturase activity
Next: step 10, step 6

Step 6: 18:1-16:2-MGDG->18:2-16:2-MGDG
Inputs: 18:1-16:2-MGDG
Outputs: 18:2-16:2-MGDG
Compartment: cytosol
Catalysed by: Omega-6-fatty acid desaturase, omega-6 fatty acid desaturase activity
Next: step 9, step 7

Step 7: 18:2-16:2-MGDG->18:3-16:2-MGDG
Inputs: 18:2-16:2-MGDG
Outputs: 18:3-16:2-MGDG
Compartment: cytosol
Catalysed by: Omega-3 fatty acid desaturase, omega-3 fatty acid desaturase activity (EC 1.14.99)
Next: step 8

Step 8: 18:3-16:2-MGDG->18:3-16:3-MGDG
Inputs: 18:3-16:2-MGDG
Outputs: 18:3-16:3-MGDG
Compartment: cytosol
Catalysed by: Omega-3 fatty acid desaturase, omega-3 fatty acid desaturase activity (EC 1.14.99)

Step 9: 18:2-16:2-MGDG->18:2-16:3-MGDG
Inputs: 18:2-16:2-MGDG
Outputs: 18:2-16:3-MGDG
Compartment: cytosol
Catalysed by: Omega-3 fatty acid desaturase, omega-3 fatty acid desaturase activity (EC 1.14.99)
Next: step 12

Step 10: 18:1-16:2-MGDG->18:1-16:3-MGDG
Inputs: 18:1-16:2-MGDG
Outputs: 18:1-16:3-MGDG
Compartment: cytosol
Catalysed by: Omega-3 fatty acid desaturase, omega-3 fatty acid desaturase activity (EC 1.14.99)
Next: step 11

Step 11: 18:1-16:3-MGDG->18:2-16:3-MGDG
Inputs: 18:1-16:3-MGDG
Outputs: 18:2-16:3-MGDG
Compartment: cytosol
Catalysed by: Omega-6-fatty acid desaturase, omega-6 fatty acid desaturase activity
Next: step 12

Step 12: 18:2-16:3-MGDG->18:3-16:3-MGDG
Inputs: 18:2-16:3-MGDG
Outputs: 18:3-16:3-MGDG
Compartment: cytosol
Catalysed by: Omega-3 fatty acid desaturase, omega-3 fatty acid desaturase activity (EC 1.14.99)

Step 13: 18:1-16:0-MGDG->18:2-16:0-MGDG
Inputs: 18:1-16:0-MGDG
Outputs: 18:2-16:0-MGDG
Compartment: cytosol
Catalysed by: Omega-6-fatty acid desaturase, omega-6 fatty acid desaturase activity
Next: step 14

Step 14: 18:2-16:0-MGDG->18:3-16:0-MGDG
Inputs: 18:2-16:0-MGDG
Outputs: 18:3-16:0-MGDG
Compartment: cytosol
Catalysed by: Omega-3 fatty acid desaturase, omega-3 fatty acid desaturase activity (EC 1.14.99)

Step 15: 18:2-18:2-DGDG->18:3-18:2-DGDG
Inputs: 18:2-18:2-DGDG
Outputs: 18:3-18:2-DGDG
Compartment: cytosol
Catalysed by: Omega-3 fatty acid desaturase, omega-3 fatty acid desaturase activity (EC 1.14.99)
Next: step 16

Step 16: 18:3-18:2-DGDG->18:3-18:3-DGDG
Inputs: 18:3-18:2-DGDG
Outputs: 18:3-18:3-DGDG
Compartment: cytosol
Catalysed by: Omega-3 fatty acid desaturase, omega-3 fatty acid desaturase activity (EC 1.14.99)

Step 17: 18:2-18:2-DGDG->18:2-18:3-DGDG
Inputs: 18:2-18:2-DGDG
Outputs: 18:2-18:3-DGDG
Compartment: cytosol
Catalysed by: Omega-3 fatty acid desaturase, omega-3 fatty acid desaturase activity (EC 1.14.99)
Next: step 18

Step 18: 18:2-18:3-DGDG->18:3-18:3-DGDG
Inputs: 18:2-18:3-DGDG
Outputs: 18:3-18:3-DGDG
Compartment: cytosol
Catalysed by: Omega-3 fatty acid desaturase, omega-3 fatty acid desaturase activity (EC 1.14.99)

Step 19: 18:1-16:0-DGDG->18:2-16:0-DGDG
Inputs: 18:1-16:0-DGDG
Outputs: 18:2-16:0-DGDG
Compartment: cytosol
Catalysed by: Omega-6-fatty acid desaturase, omega-6 fatty acid desaturase activity
Next: step 20

Step 20: 18:2-16:0-DGDG->18:3-16:0-DGDG
Inputs: 18:2-16:0-DGDG
Outputs: 18:3-16:0-DGDG
Compartment: cytosol
Catalysed by: Omega-3 fatty acid desaturase, omega-3 fatty acid desaturase activity (EC 1.14.99)

Step 21: 18:2-18:2-MGDG->18:2-18:3-MGDG
Inputs: 18:2-18:2-MGDG
Outputs: 18:2-18:3-MGDG
Compartment: cytosol
Catalysed by: Omega-3 fatty acid desaturase, omega-3 fatty acid desaturase activity (EC 1.14.99)
Next: step 22

Step 22: 18:2-18:3-MGDG->18:3-18:3-MGDG
Inputs: 18:2-18:3-MGDG
Outputs: 18:3-18:3-MGDG
Compartment: cytosol
Catalysed by: Omega-3 fatty acid desaturase, omega-3 fatty acid desaturase activity (EC 1.14.99)

Step 23: 18:2-18:2-MGDG->18:3-18:2-MGDG
Inputs: 18:2-18:2-MGDG
Outputs: 18:3-18:2-MGDG
Compartment: cytosol
Catalysed by: Omega-3 fatty acid desaturase, omega-3 fatty acid desaturase activity (EC 1.14.99)
Next: step 24

Step 24: 18:3-18:2-MGDG->18:3-18:3-MGDG
Inputs: 18:3-18:2-MGDG
Outputs: 18:3-18:3-MGDG
Compartment: cytosol
Catalysed by: Omega-3 fatty acid desaturase, omega-3 fatty acid desaturase activity (EC 1.14.99)

Step 25: 16:0-18:2-DGDG->16:0-18:3-DGDG
Inputs: 16:0-18:2-DGDG
Outputs: 16:0-18:3-DGDG
Compartment: cytosol
Catalysed by: Omega-3 fatty acid desaturase, omega-3 fatty acid desaturase activity (EC 1.14.99)

Genes (11): OE9A011870, OE9A019200, OE9A024624, OE9A051290, OE9A067271, OE9A069627, OE9A074266, OE9A075849, OE9A085290, OE9A098403, OE9A116067

Pathway: Glycolipid desaturation
Plant Reactome R-OES-1119300

Part of: Fatty acid and lipid metabolism